Organism: Bifidobacterium bombi DSM 19703. Proteins placed by automatic annotation (unreviewed entries).

Sub-pathway: D-ribose 5-phosphate from beta-D-ribopyranose
Step 2 of 2: ribokinase (EC 2.7.1.15). Genes: rbsK (BBOMB_1355, A0A086BNJ0)
  D-ribose + ATP = D-ribose 5-phosphate + ADP + H(+) [RHEA:13697]

Pathway: D-ribose degradation (carbohydrate metabolism) in Bifidobacterium bombi DSM 19703.
